Phosphatidylglycerol biosynthesis in Fusarium floridanum

Class: Phospholipid metabolism. Proteins placed by automatic annotation (unreviewed entries).

Sub-pathway: phosphatidylglycerol from CDP-diacylglycerol
Step 1 of 2: CDP-diacylglycerol--glycerol-3-phosphate 1-phosphatidyltransferase (EC 2.7.8.5). Genes: CEP51_011460 (A0A428RBA4)
  a CDP-1,2-diacyl-sn-glycerol + sn-glycerol 3-phosphate = a 1,2-diacyl-sn-glycero-3-phospho-(1'-sn-glycero-3'-phosphate) + CMP + H(+) [RHEA:12593]
